# Glycerophospholipid metabolism - Actinomyces viscosus
KEGG pathway avc00564
Organism: Actinomyces viscosus (Prokaryotes > Bacteria > Actinomycetota > Actinomyces)
Derived from the reference map by orthology, which does not show that the pathway is active here.
Class: Metabolism > Lipid metabolism

Phosphatidylethanolamine (PE) biosynthesis, PA => PS => PE (module M00093, partly present)
1. Phosphatidate => CDP-diacylglycerol. CTP + Phosphatidate <=> Diphosphate + CDP-diacylglycerol (R01799, EC 2.7.7.41). Catalysed by phosphatidate cytidylyltransferase: cdsA_2 (NCTC10951_01135), NCTC10951_01044.
2. CDP-diacylglycerol => Phosphatidylserine. CDP-diacylglycerol + L-Serine <=> CMP + Phosphatidylserine (R01800, EC 2.7.8.8). Catalysed by CDP-diacylglycerol---serine O-phosphatidyltransferase: NCTC10951_02632.
3. Phosphatidylserine => Phosphatidylethanolamine. Reaction R02055. No gene is listed for this step.

Further reactions
- 1,2-Diacyl-sn-glycerol => Phosphatidate. ATP + 1,2-Diacyl-sn-glycerol <=> ADP + Phosphatidate (R02240, EC 2.7.1.107). Catalysed by diacylglycerol kinase (ATP): dagK_2 (NCTC10951_01991), dagK_3 (NCTC10951_02207), dagK_1 (NCTC10951_00792).
- sn-Glycero-3-phosphocholine => sn-Glycerol 3-phosphate + Choline. sn-Glycero-3-phosphocholine + H2O <=> Choline + sn-Glycerol 3-phosphate (R01030, EC 3.1.4.46). Catalysed by glycerophosphoryl diester phosphodiesterase: ugpQ_2 (NCTC10951_01400), ugpQ_1 (NCTC10951_00732).
- sn-Glycerol 3-phosphate <=> Glycerone phosphate. sn-Glycerol 3-phosphate + NAD+ <=> Glycerone phosphate + NADH + H+ (R00842, EC 1.1.1.94). Catalysed by glycerol-3-phosphate dehydrogenase (NAD(P)+): gpsA (NCTC10951_00397).
- 1-Acyl-sn-glycerol 3-phosphate => Phosphatidate. Phosphatidate + CoA <=> 1-Acyl-sn-glycerol 3-phosphate + Acyl-CoA (R02241, EC 2.3.1.51). Catalysed by 1-acyl-sn-glycerol-3-phosphate acyltransferase: NCTC10951_01046, NCTC10951_00396, NCTC10951_00558.
- sn-Glycerol 3-phosphate <=> Glycerone phosphate. sn-Glycerol 3-phosphate + NADP+ <=> Glycerone phosphate + NADPH + H+ (R00844, EC 1.1.1.94). Catalysed by glycerol-3-phosphate dehydrogenase (NAD(P)+): gpsA.
- sn-Glycerol 3-phosphate <=> Glycerone phosphate. sn-Glycerol 3-phosphate + FAD <=> Glycerone phosphate + FADH2 (R00848, EC 1.1.5.3). Catalysed by glycerol-3-phosphate dehydrogenase: glpD (NCTC10951_02826).
- sn-Glycerol 3-phosphate => CDP-glycerol. CTP + sn-Glycerol 3-phosphate <=> Diphosphate + CDP-glycerol (R00856, EC 2.7.7.39). Catalysed by glycerol-3-phosphate cytidylyltransferase: tagD_3 (NCTC10951_02629), tagD_1 (NCTC10951_00256), tagD_2 (NCTC10951_00269).
- sn-Glycero-3-phosphoethanolamine => Ethanolamine + sn-Glycerol 3-phosphate. sn-Glycero-3-phosphoethanolamine + H2O <=> Ethanolamine + sn-Glycerol 3-phosphate (R01470, EC 3.1.4.46). Catalysed by glycerophosphoryl diester phosphodiesterase: ugpQ_2, ugpQ_1.
- CDP-diacylglycerol => Phosphatidylglycerophosphate. CDP-diacylglycerol + sn-Glycerol 3-phosphate <=> CMP + Phosphatidylglycerophosphate (R01801, EC 2.7.8.5). Catalysed by CDP-diacylglycerol---glycerol-3-phosphate 3-phosphatidyltransferase: pgsA2 (NCTC10951_00351).
- Phosphatidylglycerol => Cardiolipin. 2 Phosphatidylglycerol <=> Cardiolipin + Glycerol (R07390, EC 2.7.8.-). Catalysed by cardiolipin synthase A/B: cls (NCTC10951_01907).
- CDP-diacylglycerol => Phosphatidylcholine. CDP-diacylglycerol + Choline <=> CMP + Phosphatidylcholine (R05794, EC 2.7.8.24). Catalysed by phosphatidylcholine synthase: pcs (NCTC10951_01790).
